Pathway: Teichoic acid biosynthesis - Microbacterium aurugineum
KEGG pathway maug00552
Organism: Microbacterium aurugineum (Prokaryotes > Bacteria > Actinomycetota > Microbacterium)
Projected from a reference pathway through KEGG orthologs, so not all of it need apply to this organism.
Class: Metabolism > Glycan biosynthesis and metabolism

[Reactions]
  di-trans,poly-cis-Undecaprenyl diphosphate => di-trans,poly-cis-Undecaprenyl phosphate. di-trans,poly-cis-Undecaprenyl diphosphate + H2O <=> di-trans,poly-cis-Undecaprenyl phosphate + Orthophosphate (R05627, EC 3.6.1.27). Catalysed by undecaprenyl-diphosphatase: KV397_08280.
  UDP-N-acetyl-D-glucosamine + di-trans,poly-cis-Undecaprenyl phosphate => N-Acetyl-alpha-D-glucosaminyl-diphospho-ditrans,octacis-undecaprenol. UDP-N-acetyl-D-glucosamine + di-trans,poly-cis-Undecaprenyl phosphate <=> N-Acetyl-alpha-D-glucosaminyl-diphospho-ditrans,octacis-undecaprenol + UMP (R12859, EC 2.7.8.33). Catalysed by UDP-GlcNAc:undecaprenyl-phosphate/decaprenyl-phosphate GlcNAc-1-phosphate transferase: KV397_09795.
  CDP-glycerol + 4-O-[(2R)-1-Glycerophospho]-N-acetyl-beta-D-mannosaminyl-(1->4)-N-acetyl-alpha-D-glucosaminyl-diphospho-ditrans,octacis-undecaprenol => PolyGroP-WTA. n CDP-glycerol + 4-O-[(2R)-1-Glycerophospho]-N-acetyl-beta-D-mannosaminyl-(1->4)-N-acetyl-alpha-D-glucosaminyl-diphospho-ditrans,octacis-undecaprenol <=> n CMP + PolyGroP-WTA (R12861, EC 2.7.8.12). Catalysed by CDP-glycerol glycerophosphotransferase: KV397_10615.
